pyruvate fermentation to ethanol I

Organism: Streptococcus thermophilus CBC-S77
Source: Streptococcus_thermophilus_CBC_S77_PGDB PathoLogic 1.0 (computationally predicted pathway/genome database)

Steps:
1. pyruvate + coenzyme A => formate + acetyl-CoA (EC 2.3.1.54; PYRUVFORMLY-RXN)
   enzyme: Formate acetyltransferase, encoded by pflB (NDNNOAAD_01749)
2. acetyl-CoA + NADH + H+ <=> acetaldehyde + coenzyme A + NAD+ (EC 1.2.1.10; ACETALD-DEHYDROG-RXN)
   no enzyme is linked to this step in the database
3. acetaldehyde + NADH + H+ <=> ethanol + NAD+ (EC 1.1.1.1; ALCOHOL-DEHYDROG-RXN)
   enzyme: Alcohol dehydrogenase 1, encoded by adhA_1 (NDNNOAAD_00577), adhA_2 (NDNNOAAD_00578)

Genes (3): pflB, adhA_1, adhA_2

Identifier: PWY-5480
Synonyms: pyruvic acid fermentation to ethanol I
Pathway class: Pyruvate Fermentation to Ethanol
Evidence: computational
